Mismatch repair - Rhodocyclaceae bacterium Thauera-like
KEGG pathway rbh03430
Organism: Rhodocyclaceae bacterium Thauera-like (Prokaryotes > Bacteria > Betaproteobacteria > unclassified Rhodocyclaceae)
Genes are placed on KEGG's reference pathway by orthology. The organism may not use every step.
Class: Genetic Information Processing > Replication and repair

## Genes
B4966_07160: DNA mismatch repair protein MutS [K03555]
B4966_09190: DNA mismatch repair protein MutL [K03572]
B4966_11080: DNA helicase II [K03657; EC 5.6.2.4]
B4966_07660: exodeoxyribonuclease VII large subunit [K03601; EC 3.1.11.6]
B4966_04090: exodeoxyribonuclease VII small subunit [K03602; EC 3.1.11.6]
B4966_05510: single-stranded-DNA-specific exonuclease RecJ [K07462; EC 3.1.-.-]
B4966_02405: single-stranded DNA-binding protein [K03111]
B4966_10975: DNA polymerase III subunit alpha [K02337; EC 2.7.7.7]
B4966_00010: DNA polymerase III subunit beta [K02338; EC 2.7.7.7]
B4966_03185: DNA polymerase III subunit gamma/tau [K02343; EC 2.7.7.7]
B4966_11100: DNA polymerase III subunit delta [K02340; EC 2.7.7.7]
B4966_06515: DNA polymerase III subunit delta' [K02341; EC 2.7.7.7]
B4966_09305: DNA polymerase III subunit epsilon [K02342; EC 2.7.7.7]
B4966_13735: hypothetical protein [K02342; EC 2.7.7.7]
B4966_07135: DNA polymerase III subunit epsilon [K02342; EC 2.7.7.7]
B4966_05310: DNA polymerase III subunit epsilon [K02342; EC 2.7.7.7]
B4966_08410: DNA polymerase III subunit chi [K02339; EC 2.7.7.7]
ligA (B4966_07495): DNA ligase (NAD(+)) LigA [K01972; EC 6.5.1.2]
